Organism: Oryza brachyantha
Source: MapMan bin assignment (PLAZA 5.0)

Auxiliary factor (2):
OB11G11280, OB12G11560

MCM8-9 auxiliary complex (2):
OB05G27070, LOC102718278

CDC45-recruitment factor (1):
OB09G24490

Replicated checkpoint protein (2):
- LOC102719748 (uncharacterized LOC102719748)
- OB07G32630

GINS fork maintenance complex (4):
- LOC102708997 (DNA replication complex GINS protein PSF1)
- LOC102709585 (probable DNA replication complex GINS protein PSF3)
- LOC102711068 (DNA replication complex GINS protein SLD5)
- LOC102716074 (DNA replication complex GINS protein PSF2)

MapMan bin: Cell cycle organisation > DNA replication > initiation
Identifier: 13.2.2
Parent bin: Cell cycle organisation > DNA replication
Child terms with annotated genes: Cell cycle organisation > DNA replication > initiation > auxiliary factor (CDC45) (2); Cell cycle organisation > DNA replication > initiation > MCM8-9 auxiliary complex (2); Cell cycle organisation > DNA replication > initiation > CDC45-recruitment factor (MCM10) (1); Cell cycle organisation > DNA replication > initiation > replicated DNA checkpoint protein (TopBP1) (2); Cell cycle organisation > DNA replication > initiation > GINS DNA replication fork maintenance complex (4)
